# Photosynthesis > photophosphorylation > photosystem II > repair and reassembly cycle > photoprotective factor (MPH1)

Organism: Sequoiadendron giganteum
Source: MapMan bin assignment (PLAZA 5.0)

Genes assigned to this bin (1):
- SEGI_13955

Identifier: 1.1.1.4.5
Parent bin: Photosynthesis > photophosphorylation > photosystem II > repair and reassembly cycle
